Pathway: Sulfur relay system - Antarcticirhabdus aurantiaca
KEGG pathway jav04122
Organism: Antarcticirhabdus aurantiaca (Prokaryotes > Bacteria > Alphaproteobacteria > Antarcticirhabdus)
Derived from the reference map by orthology, which does not show that the pathway is active here.
Class: Genetic Information Processing > Folding, sorting and degradation

## Interactions and regulation (reference wiring, genes placed by orthology)
* Key: -> activation, -| inhibition, => induced expression, =| repressed expression, --- binding, -+- dissociation, ..> indirect effect, -/- lost interaction, ... state change.
* OXU80_12850 [iscS] -> sseA/OXU80_23845 [TST]
* moaD --- moeB
* moaD -> OXU80_09745 [MOCS2B]
* OXU80_12850 [iscS] -> moeB

## Genes
* mnmA (OXU80_19490): tRNA 2-thiouridine(34) synthase MnmA [K00566; EC 2.8.1.13]
* sseA (OXU80_13790): 3-mercaptopyruvate sulfurtransferase [K01011; EC 2.8.1.1, 2.8.1.2]
* OXU80_23845: sulfurtransferase [K01011; EC 2.8.1.1, 2.8.1.2]
* OXU80_09745: molybdenum cofactor biosynthesis protein MoaE [K03635; EC 2.8.1.12]
* moaD (OXU80_09750): sulfur-carrier protein [K03636]
* moaC (OXU80_12070): cyclic pyranopterin monophosphate synthase MoaC [K03637; EC 4.6.1.17]
* moaB (OXU80_06065): molybdenum cofactor biosynthesis protein B [K03638; EC 2.7.7.75]
* moaA (OXU80_14845): GTP 3',8-cyclase MoaA [K03639; EC 4.1.99.22]
* OXU80_12850: aminotransferase class V-fold PLP-dependent enzyme [K04487; EC 2.8.1.7]
* moeB (OXU80_06790): molybdopterin-synthase adenylyltransferase MoeB [K21029; EC 2.7.7.80]
